EMBL GEMs Sphingobium baderi DE 13: Amino acids and related molecules
Organism: Sphingobium baderi DE 13
6 reactions and 4 genes.
The model file names no subsystems; reactions are grouped by the subsystem or pathway that their identifiers have in BiGG, VMH, KEGG or MetaCyc, so a group may be only a fragment of its pathway.

1. Histidinol phosphate transaminase, EC 2.6.1.9
   L-Glutamate + 3-(Imidazol-4-yl)-2-oxopropyl phosphate => 2-Oxoglutarate + H+ + L-Histidinol phosphate  (cytosol)
   Genes: WP_062061925.1

2. Ornithine carbamoyltransferase, EC 2.1.3.3
   Carbamoyl phosphate + L Ornithine <=> L-Citrulline + H+ + Phosphate  (cytosol)
   Genes: WP_062063417.1

3. Phosphoribosyl AMP cyclohydrolase, EC 3.5.4.19
   H+ + H2O + 1-(5-Phosphoribosyl)-AMP => 1-(5-Phosphoribosyl)-5-[(5-phosphoribosylamino)methylideneamino]imidazole-4-carboxamide  (cytosol)
   Genes: WP_062065472.1

4. 5 deoxyribos 5 ylhomocysteinase, EC 4.4.1.21
   H2O + S-Ribosyl-L-homocysteine => L-Homocysteine + D-Ribose  (cytosol)

5. L methionine S oxide reductase  trdrd, EC 1.8.4.13, 1.8.4.14
   Reduced thioredoxin + L Methionine S oxide => H2O + L-Methionine + Oxidized thioredoxin  (cytosol)
   Genes: WP_062060630.1

6. L methionine S oxide reductase  H2O2
   Hydrogen peroxide + L-Methionine => H2O + L Methionine S oxide  (cytosol)
   Genes: WP_062060630.1